XMP biosynthesis via salvage pathway in Gottschalkia acidurici 9a

Class: Purine metabolism. Proteins placed by automatic annotation (unreviewed entries).

Sub-pathway: XMP from xanthine
Step 1 of 1: xanthine phosphoribosyltransferase (EC 2.4.2.22). Genes: xpt (Curi_c11890, K0AZJ1)
  XMP + diphosphate = xanthine + 5-phospho-alpha-D-ribose 1-diphosphate [RHEA:10800]
